Organism: Triticum dicoccoides
Source: MapMan bin assignment (PLAZA 5.0)

Genes assigned to this bin (2):
- TRIDC1AG051030
- TRIDC1BG058060

MapMan bin: Photosynthesis > photophosphorylation > photosystem I > assembly and maintenance > assembly factor (PSA3)
Identifier: 1.1.4.3.8
Parent bin: Photosynthesis > photophosphorylation > photosystem I > assembly and maintenance
